UDP-N-acetyl-alpha-D-glucosamine biosynthesis in Tessaracoccus defluvii

Class: Nucleotide-sugar biosynthesis. Proteins placed by automatic annotation (unreviewed entries).

Sub-pathway: UDP-N-acetyl-alpha-D-glucosamine from N-acetyl-alpha-D-glucosamine 1-phosphate
Step 1 of 1: UDP-N-acetylglucosamine diphosphorylase (EC 2.7.7.23); glucosamine-1-phosphate N-acetyltransferase (EC 2.3.1.157). Genes: glmU (H9L22_10175, A0A7H0HAK5)
  N-acetyl-alpha-D-glucosamine 1-phosphate + UTP + H(+) = UDP-N-acetyl-alpha-D-glucosamine + diphosphate [RHEA:13509]
  alpha-D-glucosamine 1-phosphate + acetyl-CoA = N-acetyl-alpha-D-glucosamine 1-phosphate + CoA + H(+) [RHEA:13725]
